Organism: Marchantia polymorpha
Source: MapMan bin assignment (PLAZA 5.0)

Genes assigned to this bin (1):
- Mapoly0069s0028

MapMan bin: RNA processing > RNA 3'-end processing > snRNA maturation > DSP snRNA processing complex > nuclease component CPSF73-I
Identifier: 16.3.2.1.5
Parent bin: RNA processing > RNA 3'-end processing > snRNA maturation > DSP snRNA processing complex
